# Protein homeostasis > ubiquitin-proteasome system > 26S proteasome > 20S core particle > beta-type components

Organism: Triticum dicoccoides
Source: MapMan bin assignment (PLAZA 5.0)

Protein homeostasis > ubiquitin-proteasome system > 26S proteasome > 20S core particle > beta-type components > component beta type-1 (8):
- LOC119293183 (proteasome subunit beta type-6-like)
- LOC119349665 (proteasome subunit beta type-6-like)
- TRIDC2BG039890
- TRIDC3AG065850
- TRIDC4AG059680
- TRIDC4BG004010
- TRIDC7AG009350
- TRIDC7BG054130

Protein homeostasis > ubiquitin-proteasome system > 26S proteasome > 20S core particle > beta-type components > component beta type-2 (2):
- LOC119328975 (proteasome subunit beta type-7-B-like)
- LOC119368130 (proteasome subunit beta type-7-B-like)

Protein homeostasis > ubiquitin-proteasome system > 26S proteasome > 20S core particle > beta-type components > component beta type-3 (5):
- LOC119316245 (proteasome subunit beta type-3-like)
- LOC119323948 (proteasome subunit beta type-3-like)
- LOC119339145 (proteasome subunit beta type-3)
- TRIDC4AG025450
- TRIDC7AG073040

Protein homeostasis > ubiquitin-proteasome system > 26S proteasome > 20S core particle > beta-type components > component beta type-4 (2):
LOC119286984 TRIDC4BG005820

Protein homeostasis > ubiquitin-proteasome system > 26S proteasome > 20S core particle > beta-type components > component beta type-5 (2):
TRIDC7AG012830, TRIDC7BG001050

Protein homeostasis > ubiquitin-proteasome system > 26S proteasome > 20S core particle > beta-type components > component beta type-6 (2):
- TRIDC5AG042840
- TRIDC5BG046650

Protein homeostasis > ubiquitin-proteasome system > 26S proteasome > 20S core particle > beta-type components > component beta type-7 (4):
LOC119311129, TRIDC4BG015340, LOC119286489, LOC119302465

Identifier: 19.2.5.1.2
Parent bin: Protein homeostasis > ubiquitin-proteasome system > 26S proteasome > 20S core particle
Child terms with annotated genes: Protein homeostasis > ubiquitin-proteasome system > 26S proteasome > 20S core particle > beta-type components > component beta type-1 (8); Protein homeostasis > ubiquitin-proteasome system > 26S proteasome > 20S core particle > beta-type components > component beta type-2 (2); Protein homeostasis > ubiquitin-proteasome system > 26S proteasome > 20S core particle > beta-type components > component beta type-3 (5); Protein homeostasis > ubiquitin-proteasome system > 26S proteasome > 20S core particle > beta-type components > component beta type-4 (2); Protein homeostasis > ubiquitin-proteasome system > 26S proteasome > 20S core particle > beta-type components > component beta type-5 (2); Protein homeostasis > ubiquitin-proteasome system > 26S proteasome > 20S core particle > beta-type components > component beta type-6 (2); Protein homeostasis > ubiquitin-proteasome system > 26S proteasome > 20S core particle > beta-type components > component beta type-7 (4)
